Organism: Utricularia gibba
Source: MapMan bin assignment (PLAZA 5.0)

Genes assigned to this bin (1):
- unitig_748.g7516

MapMan bin: Protein modification > targeting peptide maturation > mitochondrion > IMP inner mitochondrial membrane signal peptidase heterodimer > component IMP2
Identifier: 18.11.2.1.2
Parent bin: Protein modification > targeting peptide maturation > mitochondrion > IMP inner mitochondrial membrane signal peptidase heterodimer
